One subsystem of Gut microbiome atlas model msp_1183, a genome-scale metabolic model of unclassified Lachnoclostridium (metagenomic species pangenome msp_1183): 7 reactions.
The model file names no subsystems; reactions are grouped by the subsystem or pathway that their identifiers have in BiGG, VMH, KEGG or MetaCyc, so a group may be only a fragment of its pathway.

1. L-Leucine:2-oxoglutarate aminotransferase, EC 2.6.1.42, 2.6.1.6, 2.6.1.67
   2-Oxoglutarate + L-Leucine ⇌ L-Glutamate + 4MOP  (cytosol)

2. L-Valine:2-oxoglutarate aminotransferase, EC 2.6.1.42, 2.6.1.6
   2-Oxoglutarate + L-Valine ⇌ L-Glutamate + 3-Methyl-2-oxobutanoate  (cytosol)

3. L-Isoleucine:2-oxoglutarate aminotransferase, EC 2.6.1.42
   2-Oxoglutarate + L-Isoleucine ⇌ L-Glutamate + 3MOP  (cytosol)

4. Propanoyl-CoA:carbon-dioxide ligase (ADP-forming), EC 6.4.1.3
   ATP + Propionyl-CoA + H2CO3 → ADP + Phosphate + H+ + D-methylmalonyl-CoA  (cytosol)

5. 3-Hydroxyisopentyl-CoA hydro-lyase, EC 4.2.1.17
   3-Hydroxyisovaleryl-CoA → H2O + Dimethylacryloyl-CoA  (cytosol)

6. (2S,3S)-3-Hydroxy-2-methylbutanoyl-CoA hydro-liase, EC 4.2.1.17
   2-methyl-3-hydroxy-butyryl-CoA ⇌ H2O + Tiglyl-CoA  (cytosol)

7. (S)-3-Hydroxyisobutyryl-CoA hydro-lyase, EC 4.2.1.17
   H2O + Methacrylyl-CoA ⇌ (S)-3-Hydroxyisobutyryl-CoA  (cytosol)

Subsystem: Valine, leucine and isoleucine degradation